Organism: Lachnoanaerobaculum gingivalis. Proteins placed by automatic annotation (unreviewed entries).

Sub-pathway: 5-aminolevulinate from L-glutamyl-tRNA(Glu)
Step 1 of 2: glutamyl-tRNA reductase (EC 1.2.1.70). Genes: hemA (EHV10_14030, A0A3P3QSQ7)
  (S)-4-amino-5-oxopentanoate + tRNA(Glu) + NADP(+) = L-glutamyl-tRNA(Glu) + NADPH + H(+) [RHEA:12344]
Step 2 of 2: glutamate-1-semialdehyde 2,1-aminomutase (EC 5.4.3.8). Genes: hemL (EHV10_14035, A0A3P3QT41)
  (S)-4-amino-5-oxopentanoate = 5-aminolevulinate [RHEA:14265]

Sub-pathway: coproporphyrinogen-III from 5-aminolevulinate
Step 1 of 4: porphobilinogen synthase (EC 4.2.1.24). Genes: hemB (EHV10_14055, A0A3P3QUS1)
  2 5-aminolevulinate = porphobilinogen + 2 H2O + H(+) [RHEA:24064]

Pathway: protoporphyrin-IX biosynthesis (porphyrin-containing compound metabolism) in Lachnoanaerobaculum gingivalis.
